Agmatine biosynthesis in Chamaesiphon polymorphus CCALA 037

Class: Amine and polyamine biosynthesis. Proteins placed by automatic annotation (unreviewed entries).

Sub-pathway: agmatine from L-arginine
Step 1 of 1: arginine decarboxylase (EC 4.1.1.19). Genes: speA (C7B77_05425, A0A2T1GKH1)
  L-arginine + H(+) = agmatine + CO2 [RHEA:17641]
